D-tagatose 6-phosphate degradation in Muribacter muris

Class: Carbohydrate metabolism. Proteins placed by automatic annotation (unreviewed entries).

Sub-pathway: D-glyceraldehyde 3-phosphate and glycerone phosphate from D-tagatose 6-phosphate
Step 2 of 2: tagatose-bisphosphate aldolase (EC 4.1.2.40). Genes: RO21_04640 (A0A0J5P621)
  D-tagatofuranose 1,6-bisphosphate = D-glyceraldehyde 3-phosphate + dihydroxyacetone phosphate [RHEA:22948]
